A KEGG organism pathway
Organism: Dickeya dadantii 3937 (Prokaryotes > Bacteria > Enterobacteria > Dickeya)
The steps and any description are KEGG's general ones. This genome's genes are matched to them by orthology.

Reactions:
Chorismate <=> Isochorismate (R01717, EC 5.4.4.2). Catalysed by isochorismate synthase: cbsC (Dda3937_02434); menaquinone-specific isochorismate synthase: menF (Dda3937_01780).
Isochorismate => (2S,3S)-2,3-Dihydro-2,3-dihydroxybenzoate. Isochorismate + H2O <=> (2S,3S)-2,3-Dihydro-2,3-dihydroxybenzoate + Pyruvate (R03037, EC 3.3.2.1). Catalysed by bifunctional isochorismate lyase / aryl carrier protein: cbsB (Dda3937_02432).
(2S,3S)-2,3-Dihydro-2,3-dihydroxybenzoate => 2,3-Dihydroxybenzoate. (2S,3S)-2,3-Dihydro-2,3-dihydroxybenzoate + NAD+ <=> 2,3-Dihydroxybenzoate + NADH + H+ (R01505, EC 1.3.1.28). Catalysed by 2,3-dihydro-2,3-dihydroxybenzoate dehydrogenase: cbsA (Dda3937_02431).
2,3-Dihydroxybenzoate => Enterochelin. 6 ATP + 3 2,3-Dihydroxybenzoate + 3 L-Serine <=> Enterochelin + 6 AMP + 6 Diphosphate (R07644, EC 6.3.2.14). Catalysed by bifunctional isochorismate lyase / aryl carrier protein: cbsB; enterobactin synthetase component D / holo-[acyl-carrier protein] synthase: Dda3937_02667; 2,3-dihydroxybenzoate---[aryl-carrier protein] ligase: cbsE (Dda3937_02433).

Name of this pathway: Biosynthesis of siderophore group nonribosomal peptides - Dickeya dadantii 3937
KEGG pathway ddd01053
Class: Metabolism > Metabolism of terpenoids and polyketides
